A KEGG organism pathway
Organism: Vibrio pomeroyi YSX02
Projected from a reference pathway through KEGG orthologs, so not all of it need apply to this organism.
Only part of this genome's gene assignments is listed here.

[Reactions]
  L-Aspartate => 4-Phospho-L-aspartate. ATP + L-Aspartate <=> ADP + 4-Phospho-L-aspartate (R00480, EC 2.7.2.4). Catalysed by bifunctional aspartokinase / homoserine dehydrogenase 1: thrA (L0992_02480).
  Sulfate => Adenylyl sulfate. ATP + Sulfate <=> Diphosphate + Adenylyl sulfate (R00529, EC 2.7.7.4). Catalysed by sulfate adenylyltransferase subunit 2: cysD (L0992_14275).
  (2S,4S)-4-Hydroxy-2,3,4,5-tetrahydrodipicolinate => 2,3,4,5-Tetrahydrodipicolinate. 2,3,4,5-Tetrahydrodipicolinate + NAD+ + H2O <=> (2S,4S)-4-Hydroxy-2,3,4,5-tetrahydrodipicolinate + NADH + H+ (R04198, EC 1.17.1.8). Catalysed by 4-hydroxy-tetrahydrodipicolinate reductase: dapB (L0992_02365).
  (2S,4S)-4-Hydroxy-2,3,4,5-tetrahydrodipicolinate => 2,3,4,5-Tetrahydrodipicolinate. 2,3,4,5-Tetrahydrodipicolinate + NADP+ + H2O <=> (2S,4S)-4-Hydroxy-2,3,4,5-tetrahydrodipicolinate + NADPH + H+ (R04199, EC 1.17.1.8). Catalysed by 4-hydroxy-tetrahydrodipicolinate reductase: dapB.

Name of this pathway: Monobactam biosynthesis - Vibrio pomeroyi YSX02
KEGG pathway vpx00261
Class: Metabolism > Biosynthesis of other secondary metabolites
